Carbapenem biosynthesis - Spirosoma aureum
KEGG pathway spib00332
Organism: Spirosoma aureum (Prokaryotes > Bacteria > Bacteroidota > Spirosoma)
The steps and any description are KEGG's general ones. This genome's genes are matched to them by orthology.
Class: Metabolism > Biosynthesis of other secondary metabolites

[Reactions]
L-Glutamate => L-Glutamyl 5-phosphate. ATP + L-Glutamate <=> ADP + L-Glutamyl 5-phosphate (R00239, EC 2.7.2.11). Catalysed by glutamate 5-kinase: proB (G8759_11850).
L-Glutamyl 5-phosphate => L-Glutamate 5-semialdehyde. L-Glutamate 5-semialdehyde + Orthophosphate + NADP+ <=> L-Glutamyl 5-phosphate + NADPH + H+ (R03313, EC 1.2.1.41). Catalysed by glutamate-5-semialdehyde dehydrogenase: G8759_11845.
